# O-Antigen nucleotide sugar biosynthesis - Shouchella lehensis
KEGG pathway ble00541
Organism: Shouchella lehensis (Prokaryotes > Bacteria > Bacilli > Shouchella)
Genes are placed on KEGG's reference pathway by orthology. The organism may not use every step.
Class: Metabolism > Glycan biosynthesis and metabolism

dTDP-L-Rha biosynthesis, Glc-1P => dTDP-L-Rha (module M00793, complete in this genome):
1. D-Glucose 1-phosphate => dTDP-glucose. dTTP + D-Glucose 1-phosphate <=> Diphosphate + dTDP-glucose (R02328, EC 2.7.7.24). Catalysed by glucose-1-phosphate thymidylyltransferase: BleG1_3547, BleG1_0924.
2. dTDP-glucose => dTDP-4-oxo-6-deoxy-D-glucose. dTDP-glucose <=> dTDP-4-oxo-6-deoxy-D-glucose + H2O (R06513, EC 4.2.1.46). Catalysed by dTDP-glucose 4,6-dehydratase: BleG1_3545, BleG1_0926.
3. dTDP-4-oxo-6-deoxy-D-glucose <=> dTDP-4-dehydro-beta-L-rhamnose (R06514, EC 5.1.3.13). Catalysed by dTDP-4-dehydrorhamnose 3,5-epimerase: BleG1_3546, BleG1_0925.
4. dTDP-4-dehydro-beta-L-rhamnose => dTDP-L-rhamnose. dTDP-L-rhamnose + NADP+ <=> dTDP-4-dehydro-beta-L-rhamnose + NADPH + H+ (R02777, EC 1.1.1.133). Catalysed by dTDP-4-dehydrorhamnose reductase: BleG1_3544, BleG1_0927.

GDP-L-Fuc biosynthesis, GDP-Man => GDP-L-Fuc (module M01016, complete in this genome):
1. GDP-mannose => GDP-4-dehydro-6-deoxy-D-mannose. GDP-mannose <=> GDP-4-dehydro-6-deoxy-D-mannose + H2O (R00888, EC 4.2.1.47). Catalysed by GDPmannose 4,6-dehydratase: BleG1_3554.
2. GDP-4-dehydro-6-deoxy-D-mannose => GDP-L-fucose. GDP-L-fucose + NADP+ <=> GDP-4-dehydro-6-deoxy-D-mannose + NADPH + H+ (R05692, EC 1.1.1.271). Catalysed by GDP-L-fucose synthase: BleG1_3555.

Further reactions:
UDP-glucose => UDP-glucuronate. UDP-glucose + H2O + 2 NAD+ <=> UDP-glucuronate + 2 NADH + 2 H+ (R00286, EC 1.1.1.22). Catalysed by UDPglucose 6-dehydrogenase: BleG1_3898.
UDP-N-acetyl-alpha-D-glucosamine => UDP-N-acetyl-2-amino-2-deoxy-D-glucuronate. UDP-N-acetyl-alpha-D-glucosamine + 2 NAD+ + H2O <=> UDP-N-acetyl-2-amino-2-deoxy-D-glucuronate + 2 NADH + 2 H+ (R00421, EC 1.1.1.136). Catalysed by UDP-N-acetyl-D-glucosamine dehydrogenase: BleG1_2505.
UDP-N-acetyl-2-amino-2-deoxy-D-glucuronate => UDP-2-acetamido-2-deoxy-alpha-D-ribo-hex-3-uluronate. UDP-N-acetyl-2-amino-2-deoxy-D-glucuronate + NAD+ <=> UDP-2-acetamido-2-deoxy-alpha-D-ribo-hex-3-uluronate + NADH + H+ (R10140, EC 1.1.1.335). Catalysed by UDP-N-acetyl-2-amino-2-deoxyglucuronate dehydrogenase: BleG1_2898.
D-Mannose 1-phosphate <=> GDP-mannose. GTP + D-Mannose 1-phosphate <=> Diphosphate + GDP-mannose (R00885, EC 2.7.7.13). Catalysed by mannose-1-phosphate guanylyltransferase: BleG1_3543.
D-Glucose 1-phosphate <=> UDP-glucose. UTP + D-Glucose 1-phosphate <=> Diphosphate + UDP-glucose (R00289, EC 2.7.7.9). Catalysed by UTP--glucose-1-phosphate uridylyltransferase: BleG1_3491.
N-Acetyl-alpha-D-glucosamine 1-phosphate => UDP-N-acetyl-alpha-D-glucosamine. UTP + N-Acetyl-alpha-D-glucosamine 1-phosphate <=> Diphosphate + UDP-N-acetyl-alpha-D-glucosamine (R00416, EC 2.7.7.23). Catalysed by bifunctional UDP-N-acetylglucosamine pyrophosphorylase / glucosamine-1-phosphate N-acetyltransferase: BleG1_4066.

Other genes on the map:
BleG1_3687: UDP-glucose 4-epimerase [K01784; EC 5.1.3.2]
BleG1_2504: NAD-dependent epimerase/dehydratase [K01784; EC 5.1.3.2]
BleG1_0917: mannose-6-phosphate isomerase [K01809; EC 5.3.1.8]

Modules complete in this genome:
dTDP-L-Rha biosynthesis, Glc-1P => dTDP-L-Rha (M00793)
GDP-L-Fuc biosynthesis, GDP-Man => GDP-L-Fuc (M01016)
